One subsystem of AGORA2 Clostridium hylemonae DSM 15053, a genome-scale metabolic model of Clostridium hylemonae DSM 15053, version 2.01: 4 reactions and 6 genes.

1. 2-iminoacetate synthase
   S-Adenosyl-L-methionine + Nicotinamide adenine dinucleotide phosphate - reduced + L-tyrosine ⇌ 5-Deoxyadenosine + proton + Iminoglycine + L-methionine + Nicotinamide adenine dinucleotide phosphate + p-Cresol  (cytosol)
   Genes: 553973.6.2897.peg

2. prephenate dehydrogenase, EC 1.3.1.12
   Nicotinamide adenine dinucleotide + Prephenate → 3-(4-hydroxyphenyl)pyruvate + Carbon dioxide + Nicotinamide adenine dinucleotide - reduced  (cytosol)
   Genes: 553973.6.574_15.peg

3. Tyrosine Transaminase, EC 2.6.1.1, 2.6.1.5, 2.6.1.57, 2.6.1.9
   2-Oxoglutarate + L-tyrosine ⇌ 3-(4-hydroxyphenyl)pyruvate + L-glutamate  (cytosol)
   Genes: 553973.6.2327_21.peg or 553973.6.82_16_21.peg or 553973.6.82_16_21.peg or 553973.6.83_20.peg

4. PrephenateNADP+ oxidoreductase(decarboxylating), EC 1.3.1.13
   Nicotinamide adenine dinucleotide phosphate + Prephenate → 3-(4-hydroxyphenyl)pyruvate + Carbon dioxide + Nicotinamide adenine dinucleotide phosphate - reduced  (cytosol)
   Genes: 553973.6.peg.574

Genes: 553973.6.2897.peg, 553973.6.574_15.peg, 553973.6.peg.574, 553973.6.2327_21.peg, 553973.6.82_16_21.peg, 553973.6.83_20.peg

Subsystem: Tyrosine metabolism